One subsystem of Lelliottia_amnigena_S18_bc18__testmultiplegenomes_RAST_fbamodel_SEED_model (TheMEMOLab/SalmonMicrobialGenomeAtlas_SMGA), a genome-scale metabolic model of Lelliottia amnigena: 28 reactions and 44 genes.
The model file names no subsystems; reactions are grouped by the subsystem or pathway that their identifiers have in BiGG, VMH, KEGG or MetaCyc, so a group may be only a fragment of its pathway.

1. ATP:L-aspartate 4-phosphotransferase, EC 2.7.2.4
   ATP + L-Aspartate <-> ADP + 4-Phospho-L-aspartate  (cytosol_0)
   Genes: Lelliottia_amnigena_S18_bc18__testmultiplegenomes.RAST.CDS.3121 or Lelliottia_amnigena_S18_bc18__testmultiplegenomes.RAST.CDS.3522 or Lelliottia_amnigena_S18_bc18__testmultiplegenomes.RAST.CDS.2695 or Lelliottia_amnigena_S18_bc18__testmultiplegenomes.RAST.CDS.2696

2. L-Aspartate-4-semialdehyde:NADP+ oxidoreductase (phosphorylating), EC 1.2.1.11
   NADPH + H+ + 4-Phospho-L-aspartate -> NADP + Phosphate + L-Aspartate4-semialdehyde  (cytosol_0)
   Genes: Lelliottia_amnigena_S18_bc18__testmultiplegenomes.RAST.CDS.2464

3. L-Homoserine:NAD+ oxidoreductase, EC 1.1.1.3
   NAD + L-Homoserine <-> NADH + H+ + L-Aspartate4-semialdehyde  (cytosol_0)
   Genes: Lelliottia_amnigena_S18_bc18__testmultiplegenomes.RAST.CDS.3522 or Lelliottia_amnigena_S18_bc18__testmultiplegenomes.RAST.CDS.2696 or Lelliottia_amnigena_S18_bc18__testmultiplegenomes.RAST.CDS.2695

4. L-Homoserine:NADP+ oxidoreductase, EC 1.1.1.3
   NADP + L-Homoserine <-> NADPH + H+ + L-Aspartate4-semialdehyde  (cytosol_0)
   Genes: Lelliottia_amnigena_S18_bc18__testmultiplegenomes.RAST.CDS.3522 or Lelliottia_amnigena_S18_bc18__testmultiplegenomes.RAST.CDS.2695 or Lelliottia_amnigena_S18_bc18__testmultiplegenomes.RAST.CDS.2696

5. ATP:(R)-glycerate 3-phosphotransferase, EC 2.7.1.31
   ATP + Glycerate -> ADP + H+ + 3-Phosphoglycerate  (cytosol_0)
   Genes: Lelliottia_amnigena_S18_bc18__testmultiplegenomes.RAST.CDS.1786

6. 3-Phospho-D-glycerate:NAD+ 2-oxidoreductase, EC 1.1.1.95
   NAD + 3-Phosphoglycerate <-> NADH + H+ + 3-Phosphonooxypyruvate  (cytosol_0)
   Genes: Lelliottia_amnigena_S18_bc18__testmultiplegenomes.RAST.CDS.1894

7. 3-Phosphoserine:2-oxoglutarate aminotransferase, EC 2.6.1.52
   2-Oxoglutarate + phosphoserine <-> L-Glutamate + 3-Phosphonooxypyruvate  (cytosol_0)
   Genes: Lelliottia_amnigena_S18_bc18__testmultiplegenomes.RAST.CDS.4410 or Lelliottia_amnigena_S18_bc18__testmultiplegenomes.RAST.CDS.4409

8. Aminoacetone:oxygen oxidoreductase(deaminating)(flavin-containing), EC 1.4.3.21, 1.4.3.4
   H2O + O2 + Aminoacetone -> NH3 + H2O2 + 2-Oxopropanal  (cytosol_0)
   Genes: Lelliottia_amnigena_S18_bc18__testmultiplegenomes.RAST.CDS.4497

9. ATP:L-homoserine O-phosphotransferase, EC 2.7.1.39
   ATP + L-Homoserine -> ADP + H+ + O-Phospho-L-homoserine  (cytosol_0)
   Genes: Lelliottia_amnigena_S18_bc18__testmultiplegenomes.RAST.CDS.3523

10. O phospho L homoserine phosphate lyase adding waterL threonine forming, EC 4.2.3.1, 4.2.99.2
   H2O + O-Phospho-L-homoserine -> Phosphate + L-Threonine  (cytosol_0)
   Genes: Lelliottia_amnigena_S18_bc18__testmultiplegenomes.RAST.CDS.3525 or Lelliottia_amnigena_S18_bc18__testmultiplegenomes.RAST.CDS.3524

11. L threonine ammonia lyase 2 oxobutanoate forming, EC 4.3.1.19
   L-Threonine -> NH3 + 2-Oxobutyrate  (cytosol_0)
   Genes: (Lelliottia_amnigena_S18_bc18__testmultiplegenomes.RAST.CDS.2150 or Lelliottia_amnigena_S18_bc18__testmultiplegenomes.RAST.CDS.2151) or Lelliottia_amnigena_S18_bc18__testmultiplegenomes.RAST.CDS.2670

12. L-Threonine:NAD+ oxidoreductase, EC 1.1.1.103
   NAD + L-Threonine <-> NADH + H+ + L-2-Amino-acetoacetate  (cytosol_0)
   Genes: Lelliottia_amnigena_S18_bc18__testmultiplegenomes.RAST.CDS.2989

13. L threonine acetaldehyde lyase glycine forming, EC 4.1.2.5
   L-Threonine <-> Glycine + Acetaldehyde  (cytosol_0)
   Genes: Lelliottia_amnigena_S18_bc18__testmultiplegenomes.RAST.CDS.4361

14. 5,10-Methylenetetrahydrofolate:glycine hydroxymethyltransferase, EC 2.1.2.1
   H2O + Glycine + 5-10-Methylenetetrahydrofolate <-> L-Serine + Tetrahydrofolate  (cytosol_0)
   Genes: Lelliottia_amnigena_S18_bc18__testmultiplegenomes.RAST.CDS.1488

15. L-serine ammonia-lyase, EC 4.2.1.13, 4.3.1.17, 4.3.1.19
   L-Serine -> NH3 + Pyruvate  (cytosol_0)
   Genes: ((Lelliottia_amnigena_S18_bc18__testmultiplegenomes.RAST.CDS.1799 or Lelliottia_amnigena_S18_bc18__testmultiplegenomes.RAST.CDS.1798 or Lelliottia_amnigena_S18_bc18__testmultiplegenomes.RAST.CDS.609) and (Lelliottia_amnigena_S18_bc18__testmultiplegenomes.RAST.CDS.609 or Lelliottia_amnigena_S18_bc18__testmultiplegenomes.RAST.CDS.1798 or Lelliottia_amnigena_S18_bc18__testmultiplegenomes.RAST.CDS.1799)) or (Lelliottia_amnigena_S18_bc18__testmultiplegenomes.RAST.CDS.2151 or Lelliottia_amnigena_S18_bc18__testmultiplegenomes.RAST.CDS.2150) or Lelliottia_amnigena_S18_bc18__testmultiplegenomes.RAST.CDS.2670

16. L serine hydro lyase adding 1 C indol 3 ylglycerol 3 phosphate L tryptophan and glyceraldehyde 3 phosphate forming, EC 4.2.1.20
   L-Serine + Indoleglycerol phosphate -> H2O + L-Tryptophan + Glyceraldehyde3-phosphate  (cytosol_0)
   Genes: Lelliottia_amnigena_S18_bc18__testmultiplegenomes.RAST.CDS.359 and Lelliottia_amnigena_S18_bc18__testmultiplegenomes.RAST.CDS.360

17. L serine hydro lyase adding homocysteine L cystathionine forming, EC 4.2.1.22
   L-Serine + Homocysteine <-> H2O + (2R)-2-azaniumyl-4-{[(2R)-2-azaniumyl-2-carboxylatoethyl]sulfanyl}butanoate  (cytosol_0)
   Genes: Lelliottia_amnigena_S18_bc18__testmultiplegenomes.RAST.CDS.4859

18. S aminomethyldihydrolipoylprotein 6S tetrahydrofolate aminomethyltransferase ammonia forming, EC 2.1.2.10
   Tetrahydrofolate + S-Aminomethyldihydrolipoylprotein -> NH3 + 5-10-Methylenetetrahydrofolate + Dihydrolipolprotein  (cytosol_0)
   Genes: (Lelliottia_amnigena_S18_bc18__testmultiplegenomes.RAST.CDS.1886 or Lelliottia_amnigena_S18_bc18__testmultiplegenomes.RAST.CDS.1885) and Lelliottia_amnigena_S18_bc18__testmultiplegenomes.RAST.CDS.1884

19. dihydrolipoylprotein:NAD+ oxidoreductase, EC 1.8.1.4
   NAD + Dihydrolipolprotein <-> NADH + H+ + Lipoylprotein  (cytosol_0)
   Genes: Lelliottia_amnigena_S18_bc18__testmultiplegenomes.RAST.CDS.3639 or Lelliottia_amnigena_S18_bc18__testmultiplegenomes.RAST.CDS.3638

20. glycine lipoylprotein oxidoreductase decarboxylating and acceptor aminomethylating, EC 1.4.4.2
   Glycine + H+ + Lipoylprotein -> CO2 + S-Aminomethyldihydrolipoylprotein  (cytosol_0)
   Genes: Lelliottia_amnigena_S18_bc18__testmultiplegenomes.RAST.CDS.1882 or Lelliottia_amnigena_S18_bc18__testmultiplegenomes.RAST.CDS.1883

21. L-Allothreonine acetaldehyde-lyase, EC 4.1.2.48, 4.1.2.49, 4.1.2.5
   L-Allothreonine <-> Glycine + Acetaldehyde  (cytosol_0)
   Genes: Lelliottia_amnigena_S18_bc18__testmultiplegenomes.RAST.CDS.4361

22. Acetyl CoA glycine C acetyltransferase, EC 2.3.1.29
   Acetyl-CoA + Glycine -> CoA + L-2-Amino-acetoacetate  (cytosol_0)
   Genes: Lelliottia_amnigena_S18_bc18__testmultiplegenomes.RAST.CDS.2987 or Lelliottia_amnigena_S18_bc18__testmultiplegenomes.RAST.CDS.2988

23. Succinyl-CoA:glycine C-succinyl-transferase(decarboxylating), EC 2.3.1.37
   H+ + Succinyl-CoA + Glycine -> CO2 + CoA + 5-Aminolevulinate  (cytosol_0)
   Genes: unknown gene

24. O phospho L serine phosphohydrolase, EC 3.1.3.3
   H2O + phosphoserine -> Phosphate + L-Serine  (cytosol_0)
   Genes: Lelliottia_amnigena_S18_bc18__testmultiplegenomes.RAST.CDS.3502

25. L cystathionine cysteine lyase deaminating 2 oxobutanoate forming, EC 4.4.1.1
   H2O + Cystathionine -> NH3 + L-Cysteine + 2-Oxobutyrate  (cytosol_0)
   Genes: Lelliottia_amnigena_S18_bc18__testmultiplegenomes.RAST.CDS.4858

26. D-serine ammonia-lyase, EC 4.3.1.18
   D-Serine -> NH3 + Pyruvate  (cytosol_0)
   Genes: Lelliottia_amnigena_S18_bc18__testmultiplegenomes.RAST.CDS.2866

27. D Glycerate NAD plus 2 oxidoreductase, EC 1.1.1.26, 1.1.1.29, 1.1.1.81
   NAD + Glycerate <-> NADH + H+ + Hydroxypyruvate  (cytosol_0)
   Genes: Lelliottia_amnigena_S18_bc18__testmultiplegenomes.RAST.CDS.4556

28. choline dehydrogenase, EC 1.1.1.1
   NAD + Choline <-> NADH + H+ + Betaine aldehyde  (cytosol_0)
   Genes: Lelliottia_amnigena_S18_bc18__testmultiplegenomes.RAST.CDS.4809 or Lelliottia_amnigena_S18_bc18__testmultiplegenomes.RAST.CDS.2251 or Lelliottia_amnigena_S18_bc18__testmultiplegenomes.RAST.CDS.4808 or Lelliottia_amnigena_S18_bc18__testmultiplegenomes.RAST.CDS.477 or Lelliottia_amnigena_S18_bc18__testmultiplegenomes.RAST.CDS.3022 or Lelliottia_amnigena_S18_bc18__testmultiplegenomes.RAST.CDS.476

Subsystem: Glycine, serine and threonine metabolism